L-isoleucine biosynthesis in Brevibacillus fluminis

Class: Amino-acid biosynthesis. Proteins placed by automatic annotation (unreviewed entries).

Sub-pathway: 2-oxobutanoate from L-threonine
Step 1 of 1: threonine ammonia-lyase (EC 4.3.1.19). Genes: ilvA (EDM56_17650, A0A3M8DCT4)
  L-threonine = 2-oxobutanoate + NH4(+) [RHEA:22108]

Sub-pathway: 2-oxobutanoate from pyruvate
Step 1 of 3: (R)-citramalate synthase (EC 2.3.3.21). Genes: EDM56_16735 (A0A3M8DGS4)
  pyruvate + acetyl-CoA + H2O = (3R)-citramalate + CoA + H(+) [RHEA:19045]

Sub-pathway: L-isoleucine from 2-oxobutanoate
Step 1 of 4: acetolactate synthase (EC 2.2.1.6). Genes: ilvB (EDM56_26565, A0A3M8D067), ilvN (EDM56_15385, A0A3M8DGF2), ilvN (EDM56_07365, A0A3M8DQB3), ilvB (EDM56_07360, A0A3M8DS99)
  2 pyruvate + H(+) = (2S)-2-acetolactate + CO2 [RHEA:25249]
Step 2 of 4: ketol-acid reductoisomerase (NADP(+)) (EC 1.1.1.86); ketol-acid reductoisomerase [NAD(P)(+)] (EC 1.1.1.383). Genes: ilvC (EDM56_07370, A0A3M8DTL8)
  (2R)-2,3-dihydroxy-3-methylbutanoate + NADP(+) = (2S)-2-acetolactate + NADPH + H(+) [RHEA:22068]
  (2R,3R)-2,3-dihydroxy-3-methylpentanoate + NADP(+) = (S)-2-ethyl-2-hydroxy-3-oxobutanoate + NADPH + H(+) [RHEA:13493]
Step 3 of 4: dihydroxy-acid dehydratase (EC 4.2.1.9). Genes: ilvD (EDM56_17200, A0A3M8DJ45)
  (2R)-2,3-dihydroxy-3-methylbutanoate = 3-methyl-2-oxobutanoate + H2O [RHEA:24809]
  (2R,3R)-2,3-dihydroxy-3-methylpentanoate = (S)-3-methyl-2-oxopentanoate + H2O [RHEA:27694]
Step 4 of 4: branched-chain-amino-acid transaminase (EC 2.6.1.42). Genes: EDM56_20975 (A0A3M8D967)
  L-isoleucine + 2-oxoglutarate = (S)-3-methyl-2-oxopentanoate + L-glutamate [RHEA:24801]
  L-leucine + 2-oxoglutarate = 4-methyl-2-oxopentanoate + L-glutamate [RHEA:18321]
  L-valine + 2-oxoglutarate = 3-methyl-2-oxobutanoate + L-glutamate [RHEA:24813]
